MapMan bin: Cellular respiration > pyruvate oxidation > mitochondrial pyruvate dehydrogenase complex
Species: Populus trichocarpa
Database: MapMan bin assignment (PLAZA 5.0)
Identifier: 2.2.1
Parent bin: Cellular respiration > pyruvate oxidation
Child terms with annotated genes: Cellular respiration > pyruvate oxidation > mitochondrial pyruvate dehydrogenase complex > component E1 heterodimer (4); Cellular respiration > pyruvate oxidation > mitochondrial pyruvate dehydrogenase complex > component E2 (3); Cellular respiration > pyruvate oxidation > mitochondrial pyruvate dehydrogenase complex > dihydrolipoamide dehydrogenase component E3 (2); Cellular respiration > pyruvate oxidation > mitochondrial pyruvate dehydrogenase complex > regulation (1)

Cellular respiration > pyruvate oxidation > mitochondrial pyruvate dehydrogenase complex > component E1 heterodimer (4):
- LOC7460794 (pyruvate dehydrogenase E1 component subunit alpha-1, mitochondrial)
- LOC7469071 (pyruvate dehydrogenase E1 component subunit alpha-1, mitochondrial)
- LOC7482805 (pyruvate dehydrogenase E1 component subunit beta-1, mitochondrial)
- LOC7496549 (pyruvate dehydrogenase E1 component subunit beta-1, mitochondrial)

Cellular respiration > pyruvate oxidation > mitochondrial pyruvate dehydrogenase complex > component E2 (3):
- LOC18094833 (dihydrolipoyllysine-residue acetyltransferase component 2 of pyruvate dehydrogenase complex, mitochondrial)
- LOC7480810 (dihydrolipoyllysine-residue acetyltransferase component 2 of pyruvate dehydrogenase complex, mitochondrial)
- LOC7494908 (dihydrolipoyllysine-residue acetyltransferase component 1 of pyruvate dehydrogenase complex, mitochondrial)

Cellular respiration > pyruvate oxidation > mitochondrial pyruvate dehydrogenase complex > dihydrolipoamide dehydrogenase component E3 (2):
LOC7471086 Potri.010G151400

Cellular respiration > pyruvate oxidation > mitochondrial pyruvate dehydrogenase complex > regulation (1):
LOC7496482
